MapMan bin: Protein translocation > chloroplast > inner envelope TIC translocation system > TIC-20 complex > component Tic20-I/IV
Species: Lonicera japonica
Database: MapMan bin assignment (PLAZA 5.0)
Identifier: 23.1.3.1.1
Parent bin: Protein translocation > chloroplast > inner envelope TIC translocation system > TIC-20 complex

Genes assigned to this bin (2):
- Lj1A261T31
- Lj1C261G5
